Lipopolysaccharide Biosynthesis / Recycling in Nissabacter archeti 2134
Subsystem of EMBL GEMs Nissabacter archeti 2134, a genome-scale metabolic model of Nissabacter archeti 2134. It holds 51 reactions and 39 genes.
The model file names no subsystems; reactions are grouped by the subsystem or pathway that their identifiers have in BiGG, VMH, KEGG or MetaCyc, so a group may be only a fragment of its pathway.

- Undecaprenyl-diphospho N-acetylglucosamine-N-acetylmannosaminuronate-N-acetamido-4,6-dideoxy-D-galactose [cytosol] => Undecaprenyl-diphospho N-acetylglucosamine-N-acetylmannosaminuronate-N-acetamido-4,6-dideoxy-D-galactose [periplasm]. Enterobacterial common antigen transferase (flippase, cytoplasm to periplasm), encoded by WP_072931281.1.
- 2 Undecaprenyl-diphospho N-acetylglucosamine-N-acetylmannosaminuronate-N-acetamido-4,6-dideoxy-D-galactose => (enterobacterial common antigen)x2 undecaprenyl-diphosphate + H+ + Undecaprenyl diphosphate in the periplasm. Enterobacterial common antigen polymerase (periplasm), encoded by WP_072931271.1 and WP_072931285.1.
- (enterobacterial common antigen)x2 undecaprenyl-diphosphate + Undecaprenyl-diphospho N-acetylglucosamine-N-acetylmannosaminuronate-N-acetamido-4,6-dideoxy-D-galactose => (enterobacterial common antigen)x3 undecaprenyl-diphosphate + H+ + Undecaprenyl diphosphate in the periplasm. Enterobacterial common antigen polymerase (periplasm), encoded by WP_072931271.1 and WP_072931285.1.
- (enterobacterial common antigen)x3 undecaprenyl-diphosphate + Undecaprenyl-diphospho N-acetylglucosamine-N-acetylmannosaminuronate-N-acetamido-4,6-dideoxy-D-galactose => (enterobacterial common antigen)x4 undecaprenyl-diphosphate + H+ + Undecaprenyl diphosphate in the periplasm. Enterobacterial common antigen polymerase (periplasm), encoded by WP_072931271.1 and WP_072931285.1.
- Core oligosaccharide lipid A + (enterobacterial common antigen)x4 undecaprenyl-diphosphate => (enterobacterial common antigen)x4 core oligosaccharide lipid A + H+ + Undecaprenyl diphosphate in the periplasm. Enterobacterial common antigen (x4) O-antigen ligase (periplasm), no gene assigned.
- ATP [cytosol] + H2O [cytosol] + (enterobacterial common antigen)x4 core oligosaccharide lipid A [periplasm] => ADP [cytosol] + H+ [cytosol] + Phosphate [cytosol] + (enterobacterial common antigen)x4 core oligosaccharide lipid A [extracellular space]. Enterobacterial common antigen (x4) core oligosaccharide lipid A transport via ABC system (periplasm to extracellular), encoded by WP_072931707.1 and WP_072931709.1 and WP_072931711.1 and WP_072931828.1 and WP_072931830.1.
- Core oligosaccharide lipid A + Undecaprenyl diphosphate => Core oligosaccharide lipid A diphosphate + Undecaprenyl phosphate in the periplasm. Lipid A core kinase (periplasm), encoded by WP_072933650.1.
- ATP [cytosol] + H2O [cytosol] + Core oligosaccharide lipid A diphosphate [periplasm] => ADP [cytosol] + H+ [cytosol] + Phosphate [cytosol] + Core oligosaccharide lipid A diphosphate [extracellular space]. Core oligosaccharide lipid A diphosphate transport via ABC system (periplasm to extracellular), encoded by WP_072931707.1 and WP_072931709.1 and WP_072931711.1 and WP_072931828.1 and WP_072931830.1.
- Undecaprenyl phosphate [periplasm] => Undecaprenyl phosphate [cytosol]. Undecaprenyl phosphate transport (cytoplasm to periplasm), no gene assigned.
- ATP [cytosol] + H2O [cytosol] + KDO(2)-lipid IV(A) [periplasm] => ADP [cytosol] + H+ [cytosol] + Phosphate [cytosol] + KDO(2)-lipid IV(A) [extracellular space]. KDO(2)-lipid IV A transport via ABC system (periplasm to extracellular), encoded by WP_072931707.1 and WP_072931709.1 and WP_072931711.1 and WP_072931828.1 and WP_072931830.1.
- D-Arabinose 5-phosphate + H2O + Phosphoenolpyruvate => 3-Deoxy-D-manno-octulosonate 8-phosphate + Phosphate in the cytosol. 3-deoxy -D-manno-octulosonic -acid 8-phosphate synthase (EC 2.5.1.55), encoded by WP_072931119.1.
- H2O + 3-Deoxy-D-manno-octulosonate 8-phosphate => 3-Deoxy-D-manno-2-octulosonate + Phosphate in the cytosol. 3-deoxy-manno-octulosonate-8-phosphatase (EC 3.1.3.45), encoded by WP_072931713.1.
- CTP + 3-Deoxy-D-manno-2-octulosonate => CMP-3-deoxy-D-manno-octulosonate + Diphosphate in the cytosol. 3-deoxy-manno-octulosonate cytidylyltransferase (EC 2.7.7.38), encoded by WP_072925757.1.
- CMP-3-deoxy-D-manno-octulosonate + 2,3,2'3'-Tetrakis(beta-hydroxymyristoyl)-D-glucosaminyl-1,6-beta-D-glucosamine 1,4'-bisphosphate => CMP + H+ + KDO-lipid IV(A) in the cytosol. 3-deoxy-D-manno-octulosonic acid transferase (EC 2.4.99.12), encoded by WP_072931523.1.
- CMP-3-deoxy-D-manno-octulosonate + KDO-lipid IV(A) => CMP + H+ + KDO(2)-lipid IV(A) in the cytosol. 3-deoxy-D-manno-octulosonic acid transferase (EC 2.4.99.13), encoded by WP_072931523.1.
- Dodecanoyl-ACP (n-C12:0ACP) + KDO(2)-lipid IV(A) => Acyl carrier protein + KDO(2)-lipid IV(A) with laurate in the cytosol. Endotoxin Synthesis (lauroyl transferase) (EC 2.3.1.241), encoded by WP_072925487.1.
- (R)-3-Hydroxytetradecanoyl-[acyl-carrier protein] + UDP-N-acetyl-D-glucosamine <=> Acyl carrier protein + UDP-3-O-(3-hydroxytetradecanoyl)-N-acetylglucosamine in the cytosol. UDP-N-acetylglucosamine acyltransferase (EC 2.3.1.129), encoded by WP_072932460.1 or (WP_072925418.1 and WP_072932460.1).
- H2O + UDP-3-O-(3-hydroxytetradecanoyl)-N-acetylglucosamine => Acetate + UDP-3-O-(3-hydroxytetradecanoyl)-D-glucosamine in the cytosol. UDP-3-O-acetylglucosamine deacetylase (EC 3.5.1.108), encoded by WP_072928848.1.
- (R)-3-Hydroxytetradecanoyl-[acyl-carrier protein] + UDP-3-O-(3-hydroxytetradecanoyl)-D-glucosamine => Acyl carrier protein + H+ + UDP-2,3-bis(3-hydroxytetradecanoyl)glucosamine in the cytosol. UDP-3-O-(3-hydroxymyristoyl)glucosamine acyltransferase (EC 2.3.1.191), encoded by WP_072932465.1.
- 2,3-Bis(3-hydroxytetradecanoyl)-beta-D-glucosaminyl 1-phosphate + UDP-2,3-bis(3-hydroxytetradecanoyl)glucosamine => H+ + Lipid A Disaccharide + UDP in the cytosol. Lipid A disaccaride synthase (EC 2.4.1.182), encoded by WP_072932458.1.
- ATP + Lipid A Disaccharide => ADP + H+ + 2,3,2'3'-Tetrakis(beta-hydroxymyristoyl)-D-glucosaminyl-1,6-beta-D-glucosamine 1,4'-bisphosphate in the cytosol. Tetraacyldisaccharide 4'kinase (EC 2.7.1.130), encoded by WP_072925786.1.
- H2O + UDP-2,3-bis(3-hydroxytetradecanoyl)glucosamine => 2 H+ + 2,3-Bis(3-hydroxytetradecanoyl)-beta-D-glucosaminyl 1-phosphate + UMP in the cytosol. UDP-sugar hydrolase (EC 3.6.1.54), encoded by WP_072926407.1 or WP_072926437.1.
- KDO(2)-lipid IV(A) with laurate + Myristoyl-ACP (n-C14:0ACP) => Acyl carrier protein + KDO(2)-lipid (A) in the cytosol. Endotoxin Synthesis (myristoyl transferase) (EC 2.3.1.243), encoded by WP_072931061.1.
- ADP-L-glycero-D-manno-heptose + KDO(2)-lipid (A) => ADP + H+ + Heptosyl-kdo2-lipidA in the cytosol. Heptosyltransferase I (LPS core synthesis) (EC 2.4), encoded by WP_072931542.1.
- ADP-L-glycero-D-manno-heptose + Heptosyl-kdo2-lipidA => ADP + H+ + Heptosyl-heptosyl-kdo2-lipidA in the cytosol. Heptosyltransferase II (LPS core synthesis) (EC 2), encoded by WP_072931535.1 or WP_072931544.1.
- ATP + Heptosyl-heptosyl-kdo2-lipidA => ADP + H+ + Phospho-heptosyl-heptosyl-kdo2-lipidA in the cytosol. LPS heptose kinase I (LPS core synthesis), no gene assigned.
- ADP-L-glycero-D-manno-heptose + Phospho-heptosyl-heptosyl-kdo2-lipidA => ADP + H+ + Heptosyl-phospho-heptosyl-heptosyl-kdo2-lipidA in the cytosol. Heptosyltransferase III (LPS core synthesis), encoded by WP_072931530.1.
- ATP + Heptosyl-phospho-heptosyl-heptosyl-kdo2-lipidA => ADP + H+ + Phospho-heptosyl-phospho-heptosyl-heptosyl-kdo2-lipidA in the cytosol. LPS heptose kinase II (LPS core synthesis), no gene assigned.
- CMP-3-deoxy-D-manno-octulosonate + Phospho-heptosyl-phospho-heptosyl-heptosyl-kdo2-lipidA => CMP + H+ + Kdo-phospho-heptosyl-phospho-heptosyl-heptosyl-kdo2-lipidA in the cytosol. 3-deoxy-D-manno-octulosonic acid transferase III (LPS core biosynthesis), no gene assigned.
- DTDP-L-rhamnose + Kdo-phospho-heptosyl-phospho-heptosyl-heptosyl-kdo2-lipidA => DTDP + H+ + Inner core oligosaccharide lipid A (E coli) in the cytosol. Rhamnosyltransferase I (LPS core biosynthesis), no gene assigned.
- Inner core oligosaccharide lipid A (E coli) + UDPglucose => Glucosyl-inner core oligosaccharide lipid A + H+ + UDP in the cytosol. Glucosyltransferase I (LPS core synthesis), encoded by WP_072931528.1.
- Glucosyl-inner core oligosaccharide lipid A + UDPglucose => Galactosyl-glucosyl-inner core oligosaccharide lipid A + H+ + UDP in the cytosol. Galactosyltransferase I (LPS core synthesis), encoded by WP_072931526.1.
- Galactosyl-glucosyl-inner core oligosaccharide lipid A + UDPglucose => Glucosyl-galactosyl-glucosyl-inner core oligosaccharide lipid A + H+ + UDP in the cytosol. Glucosyltransferase II (LPS core synthesis), no gene assigned.
- Glucosyl-galactosyl-glucosyl-inner core oligosaccharide lipid A + UDPglucose => Glucosyl-glucosyl-galactosyl-glucosyl-inner core oligosaccharide lipid A + H+ + UDP in the cytosol. Glucosyltransferase III (LPS core synthesis), no gene assigned.
- ADP-L-glycero-D-manno-heptose + Glucosyl-glucosyl-galactosyl-glucosyl-inner core oligosaccharide lipid A => ADP + Core oligosaccharide lipid A + H+ in the cytosol. Heptosyltransferase IV (LPS core synthesis) (EC 2.4.1.56), no gene assigned.
- ATP [cytosol] + Core oligosaccharide lipid A [cytosol] + H2O [cytosol] => ADP [cytosol] + H+ [cytosol] + Phosphate [cytosol] + Core oligosaccharide lipid A [periplasm]. Core oligosaccharide lipid A transport via ABC system (periplasm), encoded by WP_072925788.1.
- ATP [cytosol] + H2O [cytosol] + Core oligosaccharide lipid A [periplasm] => ADP [cytosol] + H+ [cytosol] + Phosphate [cytosol] + Core oligosaccharide lipid A [extracellular space]. Core oligosaccharide lipid A transport via ABC system (periplasm to extracellular), encoded by WP_072931707.1 and WP_072931709.1 and WP_072931711.1 and WP_072931828.1 and WP_072931830.1.
- ATP [cytosol] + H2O [cytosol] + KDO(2)-lipid (A) [cytosol] => ADP [cytosol] + H+ [cytosol] + Phosphate [cytosol] + KDO(2)-lipid (A) [periplasm]. Lipid A transport via ABC system (periplasm), encoded by WP_072925788.1 or WP_072926483.1.
- ATP [cytosol] + H2O [cytosol] + KDO(2)-lipid (A) [periplasm] => ADP [cytosol] + H+ [cytosol] + Phosphate [cytosol] + KDO(2)-lipid (A) [extracellular space]. Lipid A transport via ABC system (periplasm to extracellular), encoded by WP_072931707.1 and WP_072931709.1 and WP_072931711.1 and WP_072931828.1 and WP_072931830.1.
- KDO(2)-lipid (A) + Phosphatidylethanolamine (dihexadec-9enoyl, n-C16:1) => 1,2-Diacyl-sn-glycerol (dihexadec-9-enoyl, n-C16:1) + Phosphoethanolamine KDO(2)-lipid (A) in the periplasm. Phosphoethanolamine transferase (c-C16:1), encoded by WP_072927675.1.
- ATP [cytosol] + H2O [cytosol] + Phosphoethanolamine KDO(2)-lipid (A) [periplasm] => ADP [cytosol] + H+ [cytosol] + Phosphate [cytosol] + Phosphoethanolamine KDO(2)-lipid (A) [extracellular space]. Phosphoethanolamine lipid A transport via ABC system (periplasm to extracellular), encoded by WP_072931707.1 and WP_072931709.1 and WP_072931711.1 and WP_072931828.1 and WP_072931830.1.
- KDO(2)-lipid (A) + Phosphatidylethanolamine (dioctadec-11-enoyl, n-C18:1) => 1,2-Diacyl-sn-glycerol (dioctadec-11-enoyl, n-C18:1) + Phosphoethanolamine KDO(2)-lipid (A) in the periplasm. Phosphoethanolamine transferase (c-C16:1), encoded by WP_072927675.1.
- Cis-hexadec-9-enoyl-[acyl-carrier protein] (n-C16:1) + KDO(2)-lipid IV(A) => Acyl carrier protein + KDO(2)-lipid IV(A) with palmitoleoyl in the cytosol. Endotoxin Synthesis (palmitoleoyl ACP), no gene assigned.
- KDO(2)-lipid IV(A) with palmitoleoyl + Myristoyl-ACP (n-C14:0ACP) => Acyl carrier protein + Cold adapted KDO(2)-lipid (A) in the cytosol. Endotoxin Synthesis (myristoyl transferase), encoded by WP_072931061.1.
- ATP [cytosol] + H2O [cytosol] + Cold adapted KDO(2)-lipid (A) [cytosol] => ADP [cytosol] + H+ [cytosol] + Phosphate [cytosol] + Cold adapted KDO(2)-lipid (A) [periplasm]. Lipid (cold) A transport via ABC system (periplasm), encoded by WP_072925788.1.
- ATP [cytosol] + H2O [cytosol] + Cold adapted KDO(2)-lipid (A) [periplasm] => ADP [cytosol] + H+ [cytosol] + Phosphate [cytosol] + Cold adapted KDO(2)-lipid (A) [extracellular space]. Cold lipid A transport via ABC system (periplasm to extracellular), encoded by WP_072931707.1 and WP_072931709.1 and WP_072931711.1 and WP_072931828.1 and WP_072931830.1.
- Sedoheptulose 7-phosphate => D-Glycero-D-manno-heptose 7-phosphate in the cytosol. Sedoheptulose 7-phosphate isomerase (EC 5.3.1.28), encoded by WP_072926752.1 or WP_072930200.1 or WP_072931769.1.
- ATP + D-Glycero-D-manno-heptose 7-phosphate => ADP + D-Glycero-D-manno-heptose 1,7-bisphosphate + H+ in the cytosol. D-glycero-D-manno-heptose 7-phosphate kinase, encoded by WP_072927238.1 or WP_072927242.1.
- D-Glycero-D-manno-heptose 1,7-bisphosphate + H2O => D-Glycero-D-manno-heptose 1-phosphate + Phosphate in the cytosol. D-glycero-D-manno-heptose 1,7-bisphosphate phosphatase, encoded by WP_072932392.1.
- ATP + D-Glycero-D-manno-heptose 1-phosphate + H+ => ADP-D-glycero-D-manno-heptose + Diphosphate in the cytosol. D-glycero-D-manno-hepose 1-phosphate adenyltransferase (EC 2.7.7.70), encoded by WP_072927238.1 or WP_072927242.1.
- ADP-D-glycero-D-manno-heptose => ADP-L-glycero-D-manno-heptose in the cytosol. ADP-D-glycero-D-manno-heptose epimerase (EC 5.1.3.20), encoded by WP_072931545.1.